A KEGG organism pathway
Organism: Mycoplasmopsis agalactiae PG2 (Prokaryotes > Bacteria > Mycoplasmatota > Mycoplasmopsis)
Projected from a reference pathway through KEGG orthologs, so not all of it need apply to this organism.

## Reactions
- Pantetheine 4'-phosphate <=> Dephospho-CoA. ATP + Pantetheine 4'-phosphate <=> Diphosphate + Dephospho-CoA (R03035, EC 2.7.7.3). Catalysed by pantetheine-phosphate adenylyltransferase: coaD (MAG1410).
- Dephospho-CoA => CoA. ATP + Dephospho-CoA <=> ADP + CoA (R00130, EC 2.7.1.24). Catalysed by dephospho-CoA kinase: MAG6660.
- CoA + Apo-[acyl-carrier protein] => Acyl-carrier protein + Adenosine 3',5'-bisphosphate. CoA + Apo-[acyl-carrier protein] <=> Adenosine 3',5'-bisphosphate + Acyl-carrier protein (R01625, EC 2.7.8.7). Catalysed by holo-[acyl-carrier protein] synthase: acpS (MAG7230).

Name of this pathway: Pantothenate and CoA biosynthesis - Mycoplasmopsis agalactiae PG2
KEGG pathway maa00770
Class: Metabolism > Metabolism of cofactors and vitamins
